Bostr.5325s0016 targets
Boechera stricta, PlantRegMap

Method: promoter motif matches that lie in conserved elements or pass the FunTFBS conservation filter

Targets with a functional binding site (FunTFBS) (37):
Bostr.17775s0009, Bostr.10273s0091, Bostr.0556s0588, Bostr.2983s0087, Bostr.7365s0072, Bostr.7867s0549, Bostr.13158s0125, Bostr.7305s0065, Bostr.25219s0397, Bostr.13129s0079, Bostr.26527s0127, Bostr.7128s0275, Bostr.18473s0334, Bostr.10064s0022, Bostr.10273s0313, Bostr.7867s1158, Bostr.13671s0418, Bostr.0568s0112, Bostr.18473s0363, Bostr.19424s0013, Bostr.18473s0333, Bostr.12645s0038, Bostr.7867s0203, Bostr.25463s0143, Bostr.0556s0341,
Bostr.25993s0469, Bostr.22252s0031, Bostr.26613s0005, Bostr.7867s0438, Bostr.13158s0032, Bostr.19046s0067, Bostr.6864s0206, Bostr.2570s0233, Bostr.25219s0197, Bostr.12659s0187, Bostr.5022s0084, Bostr.2902s0048

Targets with a motif in a conserved element (129):
Bostr.3288s0134, Bostr.3359s0075, Bostr.2902s0245, Bostr.2983s0193, Bostr.6251s0147, Bostr.26959s0187, Bostr.7365s0074, Bostr.7867s0756, Bostr.11568s0017, Bostr.25463s0047, Bostr.25849s0020, Bostr.3359s0074, Bostr.0568s0245, Bostr.15774s0066, Bostr.3877s0045, Bostr.10089s0023, Bostr.19046s0084, Bostr.2392s0043, Bostr.7128s0620, Bostr.2902s0233, Bostr.28625s0315, Bostr.20129s0365, Bostr.2902s0297, Bostr.13175s0070, Bostr.25219s0323,
Bostr.18351s0286, Bostr.20505s0135, Bostr.12659s0210, Bostr.7867s0222, Bostr.20129s0235, Bostr.7128s0219, Bostr.13175s0033, Bostr.25542s0048, Bostr.11793s0022, Bostr.26833s0259, Bostr.2902s0269, Bostr.19424s1125, Bostr.30275s0319, Bostr.6251s0076, Bostr.3877s0009, Bostr.0556s0382, Bostr.13671s0392, Bostr.7867s1634, Bostr.7867s1196, Bostr.7200s0169, Bostr.7867s0042, Bostr.7867s0675, Bostr.7867s0932, Bostr.7867s1303, Bostr.7128s0170,
Bostr.1460s0050, Bostr.0556s0254, Bostr.26527s0125, Bostr.13175s0034, Bostr.10040s0201, Bostr.7867s0294, Bostr.7128s0455, Bostr.29827s0110, Bostr.2570s0169, Bostr.15654s0067, Bostr.6251s0028, Bostr.14419s0033, Bostr.20505s0064, Bostr.26833s0710, Bostr.28625s0191, Bostr.25993s0518, Bostr.26833s0083, Bostr.3640s0026, Bostr.25570s0008, Bostr.13671s0432, Bostr.27991s0037, Bostr.22252s0032, Bostr.19424s0156, Bostr.5022s0053, Bostr.25219s0209,
Bostr.0568s0398, Bostr.7867s0066, Bostr.13129s0474, Bostr.26675s0170, Bostr.3148s0076, Bostr.4824s0026, Bostr.22252s0008, Bostr.29827s0284, Bostr.0556s0342, Bostr.26833s0583, Bostr.3148s0022, Bostr.23794s0109, Bostr.13671s0466, Bostr.25219s0210, Bostr.24513s0041, Bostr.25219s0031, Bostr.23794s0622, Bostr.19046s0017, Bostr.22157s0098, Bostr.10199s0159, Bostr.26833s0254, Bostr.15697s0226, Bostr.13158s0220, Bostr.11793s0066, Bostr.0124s0023,
Bostr.30057s0079, Bostr.23794s0555, Bostr.9638s0033, Bostr.13671s0063, Bostr.5022s0143, Bostr.13158s0163, Bostr.12659s0387, Bostr.18351s0340, Bostr.26833s0542, Bostr.10273s0309, Bostr.20041s0002, Bostr.2902s0222, Bostr.22252s0219, Bostr.3148s0221, Bostr.19427s0055, Bostr.26833s0060, Bostr.26833s0487, Bostr.17584s0017, Bostr.27991s0066, Bostr.26959s0355, Bostr.10273s0075, Bostr.25463s0095, Bostr.2618s0033, Bostr.30275s0340, Bostr.7128s0218,
Bostr.28625s0163, Bostr.18473s0281, Bostr.11793s0023, Bostr.1460s0136
